Toxoplasmosis - Neomonachus schauinslandi (Hawaiian monk seal)
KEGG pathway nsu05145
Organism: Neomonachus schauinslandi (Hawaiian monk seal) (Eukaryotes > Animals > Mammals > Carnivora)
Genes are placed on KEGG's reference pathway by orthology. The organism may not use every step.
Class: Human Diseases > Infectious disease: parasitic

## Interactions and regulation (reference wiring, genes placed by orthology)
* Key: -> activation, -| inhibition, => induced expression, =| repressed expression, --- binding, -+- dissociation, ..> indirect effect, -/- lost interaction, ... state change.
* IFNG --- IFNGR1/IFNGR2
* IFNGR1/IFNGR2 --- JAK1/JAK2
* JAK1/JAK2 -> STAT1 (phosphorylation)
* STAT1 -> CIITA
* STAT1 => 110580274 [IRGM]; NOS2
* CIITA => 110575557 [MHC2] group (110575557 [MHC2], 110575559 [MHC2], 110575560 [MHC2], 110575567 [MHC2], 110575569 [MHC2], 110575634 [MHC2], 110575636 [MHC2], 110575638 [MHC2], 110586717 [MHC2], 110586769 [MHC2], 123325484 [MHC2])
* LY96 --- TLR4
* TLR4 -> MYD88
* MYD88 -> IRAK1/IRAK4
* IRAK1/IRAK4 -> TRAF6
* TRAF6 -> the complex of TAB1/TAB2 + MAP3K7
* SOCS1 -| JAK1/JAK2 (binding/association)
* LAMC1 group (LAMC1, LAMB1, LAMA1, LAMA2, LAMA5, LAMA3, LAMA4, LAMB2, LAMB3, LAMB4, LAMC2, LAMC3) --- ITGA6/ITGB1
* HSPA8 group (HSPA8, HSPA6, 110574245 [HSPA1_6_8], 110586650 [HSPA1_6_8], 110586849 [HSPA1_6_8], 110586850 [HSPA1_6_8], 110586857 [HSPA1_6_8]) --- TLR2/110588386 [TLR2]
* TLR2/110588386 [TLR2] -> MYD88
* MAP3K7 -> MAP2K3/MAP2K6; CHUK/IKBKB/IKBKG (phosphorylation)
* MAP3K7 -> MAPK9/MAPK8/MAPK10; MAPK1/MAPK3 (phosphorylation, indirect effect)
* MAP2K3/MAP2K6 -> MAPK13 group (MAPK13, MAPK14, MAPK12, MAPK11) (phosphorylation)
* CHUK/IKBKB/IKBKG phosphorylates NFKBIA/NFKBIB
* NFKBIA/NFKBIB -+- NFKB1/RELA
* NFKB1/RELA => NOS2; IL12A/IL12B; TNF; BCL2/BCL2L1; BIRC3 group (BIRC3, BIRC2, XIAP, BIRC7)
* BIRC3 group -| CASP9; CASP3
* CASP9 -> CASP3
* TNF --- TNFRSF1A
* TNFRSF1A -> CASP8 (indirect effect)
* CASP8 -> CASP3
* CD40LG --- CD40
* CD40 => IL12A/IL12B (indirect effect)
* GNAI2 group (GNAI2, GNAI1, GNAI3, GNAO1) -> PIK3CG/PIK3R5/PIK3R6 (indirect effect)
* PIK3CG/PIK3R5/PIK3R6 -> PDPK1 via Phosphatidylinositol-3,4,5-trisphosphate
* PDPK1 -> AKT1/AKT3/AKT2 (phosphorylation)
* AKT1/AKT3/AKT2 -| BAD (phosphorylation)
* 110575385 [CYC] group (110575385 [CYC], 110579961 [CYC], 110592054 [CYC], 110594255 [CYC]) -> CASP9
* PPIF -> 110574370 [CCR5]
* 110574370 [CCR5] -> GNAI2 group
* GNAI2 group => IL12A/IL12B (indirect effect)
* ALOX5 is linked to Lipoxin A4 (relation type not given)
* IL10 --- IL10RA/IL10RB
* IL10RA/IL10RB --- JAK1/TYK2
* JAK1/TYK2 -> STAT3 (phosphorylation)
* STAT3 =| IL12A/IL12B (indirect effect)

## Genes
* ALOX5 (110589221): polyunsaturated fatty acid 5-lipoxygenase isoform X1 [K00461; EC 1.13.11.34]
* BAD (110575945): bcl2-associated agonist of cell death isoform X1 [K02158]
* BCL2 (110577152): apoptosis regulator Bcl-2 isoform X1 [K02161]
* CASP3 (110584089): caspase-3 isoform X1 [K02187; EC 3.4.22.56]
* NFKB1 (110572155): nuclear factor NF-kappa-B p105 subunit isoform X1 [K02580]
* NFKBIB (110590277): NF-kappa-B inhibitor beta isoform X2 [K02581]
* TNF (110586713): tumor necrosis factor [K03156]
* TNFRSF1A (110580878): tumor necrosis factor receptor superfamily member 1A [K03158]
* CD40 (110579528): tumor necrosis factor receptor superfamily member 5 isoform X1 [K03160]
* CD40LG (110575677): CD40 ligand [K03161]
* TRAF6 (110576276): TNF receptor-associated factor 6 [K03175; EC 2.3.2.27]
* 110574245: LOW QUALITY PROTEIN: heat shock cognate 71 kDa protein-like [K03283]
* HSPA8 (110586368): heat shock cognate 71 kDa protein isoform X1 [K03283]
* 110586650: LOW QUALITY PROTEIN: heat shock cognate 71 kDa protein-like [K03283]
* 110586849: heat shock 70 kDa protein 1 [K03283]
* 110586850: heat shock 70 kDa protein 1 [K03283]
* 110586857: heat shock 70 kDa protein 1-like [K03283]
* HSPA6 (110588176): LOW QUALITY PROTEIN: heat shock 70 kDa protein 6 [K03283]
* 110574370: C-C chemokine receptor type 5 [K04180]
* MAPK1 (110578336): mitogen-activated protein kinase 1 isoform X1 [K04371; EC 2.7.11.24]
* MAPK3 (110589825): mitogen-activated protein kinase 3 [K04371; EC 2.7.11.24]
* CASP8 (110592166): caspase-8 [K04398; EC 3.4.22.61]
* CASP9 (110574689): caspase-9 isoform X2 [K04399; EC 3.4.22.62]
* TAB1 (110577941): TGF-beta-activated kinase 1 and MAP3K7-binding protein 1 [K04403]
* TAB2 (110583336): TGF-beta-activated kinase 1 and MAP3K7-binding protein 2 [K04404]
* MAP3K7 (110583654): mitogen-activated protein kinase kinase kinase 7 isoform X2 [K04427; EC 2.7.11.25]
* MAP2K3 (110584435): dual specificity mitogen-activated protein kinase kinase 3 [K04432; EC 2.7.12.2]
* MAP2K6 (110570428): dual specificity mitogen-activated protein kinase kinase 6 [K04433; EC 2.7.12.2]
* MAPK9 (110580283): LOW QUALITY PROTEIN: mitogen-activated protein kinase 9 [K04440; EC 2.7.11.24]
* MAPK8 (110589690): mitogen-activated protein kinase 8 isoform X1 [K04440; EC 2.7.11.24]
* MAPK10 (110591392): mitogen-activated protein kinase 10 isoform X1 [K04440; EC 2.7.11.24]
* MAPK13 (110575614): mitogen-activated protein kinase 13 isoform X1 [K04441; EC 2.7.11.24]
* MAPK14 (110575674): mitogen-activated protein kinase 14 isoform X1 [K04441; EC 2.7.11.24]
* MAPK12 (110578302): mitogen-activated protein kinase 12 isoform X1 [K04441; EC 2.7.11.24]
* MAPK11 (110578303): mitogen-activated protein kinase 11 isoform X1 [K04441; EC 2.7.11.24]
* JAK2 (110584421): tyrosine-protein kinase JAK2 isoform X1 [K04447; EC 2.7.10.2]
* AKT1 (110571694): RAC-alpha serine/threonine-protein kinase [K04456; EC 2.7.11.1]
* AKT3 (110574156): RAC-gamma serine/threonine-protein kinase [K04456; EC 2.7.11.1]
* AKT2 (110590250): RAC-beta serine/threonine-protein kinase [K04456; EC 2.7.11.1]
* CHUK (110589216): inhibitor of nuclear factor kappa-B kinase subunit alpha [K04467; EC 2.7.11.10]
* GNAO1 (110594277): guanine nucleotide-binding protein G(o) subunit alpha isoform X1 [K04534]
* BCL2L1 (110579449): bcl-2-like protein 1 isoform X1 [K04570]
* GNAI2 (110577535): guanine nucleotide-binding protein G(i) subunit alpha-2 [K04630]
* GNAI1 (110579950): guanine nucleotide-binding protein G(i) subunit alpha-1 isoform X1 [K04630]
* GNAI3 (110580654): guanine nucleotide-binding protein G(i) subunit alpha-3 [K04630]
* IFNG (110570569): interferon gamma [K04687]
* STAT3 (110573316): signal transducer and activator of transcription 3 isoform X5 [K04692]
* SOCS1 (110588003): suppressor of cytokine signaling 1 [K04694]
* XIAP (110577355): E3 ubiquitin-protein ligase XIAP isoform X1 [K04725; EC 2.3.2.27]
* MYD88 (110569660): myeloid differentiation primary response protein MyD88 isoform X2 [K04729]
* IRAK1 (110574588): interleukin-1 receptor-associated kinase 1 isoform X1 [K04730; EC 2.7.11.1]
* IRAK4 (110593539): interleukin-1 receptor-associated kinase 4 [K04733; EC 2.7.11.1]
* NFKBIA (110585142): NF-kappa-B inhibitor alpha isoform X2 [K04734]
* RELA (110575986): transcription factor p65 [K04735]
* IFNGR1 (110583311): LOW QUALITY PROTEIN: interferon gamma receptor 1 [K05132]
* IFNGR2 (110570023): interferon gamma receptor 2 isoform X1 [K05133]
* IL10RA (110586268): interleukin-10 receptor subunit alpha [K05134]
* IL10RB (110570025): interleukin-10 receptor subunit beta [K05135]
* LY96 (110578928): lymphocyte antigen 96 isoform X1 [K05400]
* IL12A (110591738): interleukin-12 subunit alpha [K05406]
* IL12B (110587628): interleukin-12 subunit beta [K05425]
* IL10 (110573884): interleukin-10 [K05443]
* LAMC1 (110574201): laminin subunit gamma-1 [K05635]
* LAMB1 (110574287): laminin subunit beta-1 [K05636]
* LAMA1 (110576957): LOW QUALITY PROTEIN: laminin subunit alpha-1 [K05637]
* LAMA2 (110583252): laminin subunit alpha-2 [K05637]
* ITGB1 (110576795): integrin beta-1 isoform X2 [K05719]
* LAMA5 (110569873): laminin subunit alpha-5 [K06240]
* LAMA3 (110576845): LOW QUALITY PROTEIN: laminin subunit alpha-3 [K06240]
* LAMA4 (110583696): laminin subunit alpha-4 isoform X1 [K06241]
* LAMB2 (110577559): laminin subunit beta-2 [K06243]
* LAMB3 (110574097): laminin subunit beta-3 isoform X1 [K06244]
* LAMB4 (110574288): LOW QUALITY PROTEIN: laminin subunit beta-4 [K06245]
* LAMC2 (110574114): laminin subunit gamma-2 isoform X1 [K06246]
* LAMC3 (110581544): laminin subunit gamma-3 [K06247]
* PDPK1 (110587808): 3-phosphoinositide-dependent protein kinase 1 [K06276; EC 2.7.11.1]
* ITGA6 (110592022): integrin alpha-6 isoform X2 [K06485]
* 110575557: HLA class II histocompatibility antigen, DQ alpha 2 chain [K06752]
* 110575559: HLA class II histocompatibility antigen, DQ beta 1 chain isoform X1 [K06752]
* 110575560: HLA class II histocompatibility antigen, DO beta chain [K06752]
* 110575567: HLA class II histocompatibility antigen, DM beta chain [K06752]
* 110575569: HLA class II histocompatibility antigen, DM alpha chain [K06752]
* 110575634: HLA class II histocompatibility antigen, DO alpha chain [K06752]
* 110575636: HLA class II histocompatibility antigen, DP alpha 1 chain [K06752]
* 110575638: LOW QUALITY PROTEIN: HLA class II histocompatibility antigen, DP beta 1 chain [K06752]
* 110586717: DLA class II histocompatibility antigen, DR-1 beta chain [K06752]
* 110586769: HLA class II histocompatibility antigen, DR alpha chain [K06752]
* 123325484: LOW QUALITY PROTEIN: DLA class II histocompatibility antigen, DR-1 beta chain-like [K06752]
* IKBKB (110573165): inhibitor of nuclear factor kappa-B kinase subunit beta [K07209; EC 2.7.11.10]
* IKBKG (110574194): NF-kappa-B essential modulator [K07210]
* CIITA (110587829): MHC class II transactivator [K08060; EC 2.7.11.1]
* 110575385: cytochrome c [K08738]
* 110579961: cytochrome c [K08738]
* 110592054: cytochrome c [K08738]
* 110594255: cytochrome c [K08738]
* PPIF (110589180): peptidyl-prolyl cis-trans isomerase F, mitochondrial isoform X1 [K09565; EC 5.2.1.8]
* 110588386: LOW QUALITY PROTEIN: toll-like receptor 2 [K10159]
* TLR2 (110588474): toll-like receptor 2 [K10159]
* TLR4 (110581529): toll-like receptor 4 [K10160]
* JAK1 (110571840): tyrosine-protein kinase JAK1 isoform X1 [K11217; EC 2.7.10.2]
* TYK2 (110593684): non-receptor tyrosine-protein kinase TYK2 isoform X3 [K11219; EC 2.7.10.2]
* STAT1 (110592138): signal transducer and activator of transcription 1-alpha/beta isoform X1 [K11220]
* LDLR (110593753): low-density lipoprotein receptor [K12473]
* NOS2 (110592813): LOW QUALITY PROTEIN: nitric oxide synthase, inducible [K13241; EC 1.14.13.39]
* TGFB1 (110590084): transforming growth factor beta-1 proprotein isoform X2 [K13375]
* TGFB2 (110588122): transforming growth factor beta-2 proprotein isoform X2 [K13376]
* TGFB3 (110571461): transforming growth factor beta-3 proprotein [K13377]
* 110580274: immunity-related GTPase family M protein [K14139; EC 3.6.5.-]
* BIRC3 (110586349): baculoviral IAP repeat-containing protein 3 isoform X1 [K16060]
* BIRC2 (110586350): baculoviral IAP repeat-containing protein 2 [K16060]
* BIRC7 (110569819): baculoviral IAP repeat-containing protein 7 isoform X1 [K16061]
* PIK3CG (110574259): phosphatidylinositol 4,5-bisphosphate 3-kinase catalytic subunit gamma isoform [K21289; EC 2.7.1.153]
* PIK3R5 (110584628): phosphoinositide 3-kinase regulatory subunit 5 isoform X1 [K21290]
* PIK3R6 (110584669): LOW QUALITY PROTEIN: phosphoinositide 3-kinase regulatory subunit 6 [K21290]
